Organism: Haloactinospora alba. Proteins placed by automatic annotation (unreviewed entries).

Member: glutamate--cysteine ligase (EC 6.3.2.2). Genes: egtA (FHX37_0890, A0A543NGQ5)
  L-cysteine + L-glutamate + ATP = gamma-L-glutamyl-L-cysteine + ADP + phosphate + H(+) [RHEA:13285]
Member: L-histidine N(alpha)-methyltransferase (EC 2.1.1.44). Genes: egtD (FHX37_0893, A0A543NGT3)
  L-histidine + 3 S-adenosyl-L-methionine = hercynine + 3 S-adenosyl-L-homocysteine + 3 H(+) [RHEA:38471]
Member: gamma-glutamyl hercynylcysteine S-oxide synthase (EC 1.14.99.50). Genes: egtB (FHX37_0891, A0A543NGR7)
  gamma-L-glutamyl-L-cysteine + hercynine + O2 = gamma-L-glutamyl-hercynylcysteine S-oxide + H2O [RHEA:42672]
Member: gamma-glutamyl hercynylcysteine S-oxide hydrolase (EC 3.5.1.118). Genes: egtC (FHX37_0892, A0A543NGR5)
  gamma-L-glutamyl-hercynylcysteine S-oxide + H2O = S-(hercyn-2-yl)-L-cysteine S-oxide + L-glutamate [RHEA:42684]

Pathway: ergothioneine biosynthesis (amino-acid biosynthesis) in Haloactinospora alba.
